Organism: Pectobacterium parmentieri. Proteins placed by automatic annotation (unreviewed entries).

Member: glycine hydroxymethyltransferase (EC 2.1.2.1). Genes: glyA (W5S_1141, A0A0H3HZI7), glyA (W5S_4175, A0A0H3I9T7)
  (6R)-5,10-methylene-5,6,7,8-tetrahydrofolate + glycine + H2O = (6S)-5,6,7,8-tetrahydrofolate + L-serine [RHEA:15481]
Member: methylenetetrahydrofolate reductase (NADH) (EC 1.5.1.54); methylenetetrahydrofolate reductase [NAD(P)H] (EC 1.5.1.20). Genes: W5S_0194 (A0A0H3HYT2)
  (6S)-5-methyl-5,6,7,8-tetrahydrofolate + NAD(+) = (6R)-5,10-methylene-5,6,7,8-tetrahydrofolate + NADH + H(+) [RHEA:19821]
Member: methylenetetrahydrofolate dehydrogenase (NADP(+)) (EC 1.5.1.5); methenyltetrahydrofolate cyclohydrolase (EC 3.5.4.9). Genes: folD (W5S_1253, A0A0H3I1V4)
  (6R)-5,10-methylene-5,6,7,8-tetrahydrofolate + NADP(+) = (6R)-5,10-methenyltetrahydrofolate + NADPH [RHEA:22812]
  (6R)-5,10-methenyltetrahydrofolate + H2O = (6R)-10-formyltetrahydrofolate + H(+) [RHEA:23700]

Pathway: tetrahydrofolate interconversion (one-carbon metabolism) in Pectobacterium parmentieri.
